MapMan bin: Chromatin organisation > post-translational histone modification > histone lysine methylation > class-I histone methyltransferase activities > PRC2 histone methylation complex > associated protein factors > chromatin-silencing modulator (ALP2)
Species: Actinidia chinensis
Database: MapMan bin assignment (PLAZA 5.0)
Identifier: 12.3.3.2.1.2.5
Parent bin: Chromatin organisation > post-translational histone modification > histone lysine methylation > class-I histone methyltransferase activities > PRC2 histone methylation complex > associated protein factors

Genes assigned to this bin (2):
- Actinidia08697
- Actinidia34268
